Organism: Lonicera japonica
Source: MapMan bin assignment (PLAZA 5.0)

Genes assigned to this bin (35):
Lj2A74G75, Lj2A839T57, Lj3C952T11, Lj4A902G24, Lj4A902T23, Lj4A907G17, Lj4A907T14, Lj4A908T19, Lj4C909T2, Lj4P902T21, Lj4P908T12, Lj4P908T16, Lj5A291G39, Lj5A291T42, Lj5A306G52, Lj6A155T26, Lj7A239G48, Lj7A245G51, Lj7C682G5, Lj8A455T25, Lj8A456G13, Lj8A489T39, Lj8A497T37, Lj8A507G30, Lj8A507T30,
Lj8A513T26, Lj8A67T41, Lj8C488T0, Lj8C67T4, Lj8P488T2, Lj8P499T12, Lj9A522T70, Lju5057A0T56, Lju5057A0T60, Lju5057C0G5

MapMan bin: Chromatin organisation > post-translational histone modification > PRC1 bifunctional histone ubiquitination and methylation reader complex > associated factors > methylation reader (Alfin)
Identifier: 12.3.6.2.2
Parent bin: Chromatin organisation > post-translational histone modification > PRC1 bifunctional histone ubiquitination and methylation reader complex > associated factors
